External stimuli response > toxic compounds
Oryza alta, MapMan bin assignment (PLAZA 5.0)

Identifier: 26.7
Parent bin: External stimuli response
Child terms with annotated genes: External stimuli response > toxic compounds > heavy metal (11); External stimuli response > toxic compounds > arsenic (23)

External stimuli response > toxic compounds > heavy metal (11):
GWHGAZTO001897, GWHGAZTO015515, GWHGAZTO015540, GWHGAZTO023471, GWHGAZTO033204, GWHGAZTO040743, GWHGAZTO041230, GWHGAZTO053717, GWHGAZTO067289, GWHGAZTO081469, GWHGAZTO082242

External stimuli response > toxic compounds > arsenic (23):
- GWHGAZTO061938
- GWHGAZTO023422
- GWHGAZTO001850
- GWHGAZTO009640
- GWHGAZTO016137
- GWHGAZTO034864
- GWHGAZTO001852
- GWHGAZTO045532
- GWHGAZTO014624
- GWHGAZTO000044
- GWHGAZTO066516
- GWHGAZTO016628
- GWHGAZTO089297
- GWHGAZTO031491
- GWHGAZTO001851
- GWHGAZTO073316
- GWHGAZTO083757
- GWHGAZTO036534
- GWHGAZTO023424
- GWHGAZTO028602
- GWHGAZTO021700
- GWHGAZTO068366
- GWHGAZTO067921
